Organism: Pseudoduganella ginsengisoli. Proteins placed by automatic annotation (unreviewed entries).

Sub-pathway: UMP from uracil
Step 1 of 1: uracil phosphoribosyltransferase (EC 2.4.2.9). Genes: upp (GM668_14250, A0A6L6Q126)
  UMP + diphosphate = 5-phospho-alpha-D-ribose 1-diphosphate + uracil [RHEA:13017]

Sub-pathway: UMP from uridine
Step 1 of 1: uridine/cytidine kinase (EC 2.7.1.48). Genes: udk (GM668_23080, A0A6L6Q5Y6)
  uridine + ATP = UMP + ADP + H(+) [RHEA:16825]
  cytidine + ATP = CMP + ADP + H(+) [RHEA:24674]

Pathway: UMP biosynthesis via salvage pathway (pyrimidine metabolism) in Pseudoduganella ginsengisoli.
